Dimethylallyl diphosphate biosynthesis in Kangiella spongicola

Class: Isoprenoid biosynthesis. Proteins placed by automatic annotation (unreviewed entries).

Sub-pathway: dimethylallyl diphosphate from (2E)-4-hydroxy-3-methylbutenyl diphosphate
Step 1 of 1: 4-hydroxy-3-methylbut-2-enyl diphosphate reductase (EC 1.17.7.4). Genes: ispH (DL796_05855, A0A318D179)
  isopentenyl diphosphate + 2 oxidized [2Fe-2S]-[ferredoxin] + H2O = (2E)-4-hydroxy-3-methylbut-2-enyl diphosphate + 2 reduced [2Fe-2S]-[ferredoxin] + 2 H(+) [RHEA:24488]
  dimethylallyl diphosphate + 2 oxidized [2Fe-2S]-[ferredoxin] + H2O = (2E)-4-hydroxy-3-methylbut-2-enyl diphosphate + 2 reduced [2Fe-2S]-[ferredoxin] + 2 H(+) [RHEA:24825]
